# Carbon fixation in photosynthetic organisms - Paenibacillus xylanexedens
KEGG pathway pxl00710
Organism: Paenibacillus xylanexedens (Prokaryotes > Bacteria > Bacilli > Paenibacillus)
The steps and any description are KEGG's general ones. This genome's genes are matched to them by orthology.
Class: Metabolism > Energy metabolism

CAM (Crassulacean acid metabolism), dark (module M00168, complete in this genome)
1) Phosphoenolpyruvate + CO2 => Oxaloacetate. Orthophosphate + Oxaloacetate <=> H2O + Phosphoenolpyruvate + CO2 (R00345, EC 4.1.1.31). Catalysed by phosphoenolpyruvate carboxylase: BS614_29975.
2) Oxaloacetate => (S)-Malate. (S)-Malate + NAD+ <=> Oxaloacetate + NADH + H+ (R00342, EC 1.1.1.37). Catalysed by malate dehydrogenase: BS614_13535.

Reductive pentose phosphate cycle (Calvin cycle) (module M00165, partly present)
1) CO2 + D-Ribulose 1,5-bisphosphate => 3-Phospho-D-glycerate. Reaction R00024. No gene is listed for this step.
2) 3-Phospho-D-glycerate => 3-Phospho-D-glyceroyl phosphate. ATP + 3-Phospho-D-glycerate <=> ADP + 3-Phospho-D-glyceroyl phosphate (R01512, EC 2.7.2.3). Catalysed by phosphoglycerate kinase: BS614_03940.
3) 3-Phospho-D-glyceroyl phosphate => D-Glyceraldehyde 3-phosphate. D-Glyceraldehyde 3-phosphate + Orthophosphate + NAD+ <=> 3-Phospho-D-glyceroyl phosphate + NADH + H+ (R01061, EC 1.2.1.12). Catalysed by glyceraldehyde 3-phosphate dehydrogenase (phosphorylating): BS614_03935.
4) D-Glyceraldehyde 3-phosphate <=> Glycerone phosphate (R01015, EC 5.3.1.1). Catalysed by triosephosphate isomerase (TIM): BS614_03945.
5) D-Glyceraldehyde 3-phosphate + Glycerone phosphate => D-Fructose 1,6-bisphosphate. D-Fructose 1,6-bisphosphate <=> Glycerone phosphate + D-Glyceraldehyde 3-phosphate (R01068, EC 4.1.2.13). Catalysed by fructose-bisphosphate aldolase, class II: BS614_03635, BS614_05955.
6) D-Fructose 1,6-bisphosphate => D-Fructose 6-phosphate. D-Fructose 1,6-bisphosphate + H2O <=> D-Fructose 6-phosphate + Orthophosphate (R00762, EC 3.1.3.11). Catalysed by fructose-1,6-bisphosphatase II: BS614_20685; fructose-1,6-bisphosphatase III: BS614_19960.
7) D-Fructose 6-phosphate + D-Glyceraldehyde 3-phosphate <=> D-Erythrose 4-phosphate + D-Xylulose 5-phosphate (R01067, EC 2.2.1.1). Catalysed by transketolase: BS614_11070.
8) D-Erythrose 4-phosphate + Glycerone phosphate => Sedoheptulose 1,7-bisphosphate. Sedoheptulose 1,7-bisphosphate <=> Glycerone phosphate + D-Erythrose 4-phosphate (R01829, EC 4.1.2.13). Catalysed by fructose-bisphosphate aldolase, class II: BS614_03635, BS614_05955.
9) From the product of step 7: D-Erythrose 4-phosphate + D-Fructose 6-phosphate => Sedoheptulose 7-phosphate + D-Glyceraldehyde 3-phosphate. Sedoheptulose 7-phosphate + D-Glyceraldehyde 3-phosphate <=> D-Erythrose 4-phosphate + D-Fructose 6-phosphate (R08575, EC 2.2.1.2). Catalysed by transaldolase: BS614_21800, BS614_28630.
10) From the product of step 8: Sedoheptulose 1,7-bisphosphate => Sedoheptulose 7-phosphate. Reaction R01845. No gene is listed for this step.
11) Sedoheptulose 7-phosphate + D-Glyceraldehyde 3-phosphate <=> D-Ribose 5-phosphate + D-Xylulose 5-phosphate (R01641, EC 2.2.1.1). Catalysed by transketolase: BS614_11070.
12) D-Ribose 5-phosphate => D-Ribulose 5-phosphate. Reaction R01056. No gene is listed for this step.
13) From the product of step 11: D-Xylulose 5-phosphate => D-Ribulose 5-phosphate. D-Ribulose 5-phosphate <=> D-Xylulose 5-phosphate (R01529, EC 5.1.3.1). Catalysed by ribulose-phosphate 3-epimerase: BS614_23645.
14) D-Ribulose 5-phosphate => D-Ribulose 1,5-bisphosphate. Reaction R01523. No gene is listed for this step.

Further reactions
  Pyruvate => Phosphoenolpyruvate. ATP + Pyruvate + Orthophosphate <=> AMP + Phosphoenolpyruvate + Diphosphate (R00206, EC 2.7.9.1). Catalysed by pyruvate, orthophosphate dikinase: BS614_16515.

Modules complete in this genome
  CAM (Crassulacean acid metabolism), dark (M00168)
